A KEGG organism pathway
Organism: Campylobacter bilis (Prokaryotes > Bacteria > Campylobacterota > Campylobacter)
Genes are placed on KEGG's reference pathway by orthology. The organism may not use every step.
Only part of this genome's gene assignments is listed here.

Genes
* ribA (ACEN41_04265): GTP cyclohydrolase II [K01497; EC 3.5.4.25]
* ACEN41_04360: branched-chain amino acid transport system ATP-binding protein [K01995]
* ACEN41_04355: branched-chain amino acid transport system ATP-binding protein [K01996]
* ACEN41_04370: branched-chain amino acid transport system permease protein [K01997]
* ACEN41_04365: branched-chain amino acid transport system permease protein [K01998]
* ACEN41_04375: branched-chain amino acid transport system substrate-binding protein [K01999]
* ACEN41_04380: branched-chain amino acid transport system substrate-binding protein [K01999]
* secA (ACEN41_04060): preprotein translocase subunit SecA [K03070; EC 7.4.2.8]
* secE (ACEN41_01885): preprotein translocase subunit SecE [K03073]
* secG (ACEN41_00755): preprotein translocase subunit SecG [K03075]
* secY (ACEN41_07305): preprotein translocase subunit SecY [K03076]
* ffh (ACEN41_03035): signal recognition particle protein [K03106; EC 3.6.5.4]
* ftsY (ACEN41_05235): signal recognition particle-docking protein FtsY [K03110]
* yajC (ACEN41_04725): preprotein translocase subunit YajC [K03210]
* ribD (ACEN41_07030): bifunctional diaminohydroxyphosphoribosylaminopyrimidine deaminase/5-amino-6-(5-phosphoribosylamino)uracil reductase RibD [K11752; EC 3.5.4.26, 1.1.1.193]
* cmeC (ACEN41_01340): outer membrane protein, multidrug efflux system [K18139]

This pathway is Quorum sensing - Campylobacter bilis.
KEGG pathway cbii02024
Class: Cellular Processes > Cellular community - prokaryotes
